L-arginine biosynthesis in Pedobacter metabolipauper

Class: Amino-acid biosynthesis. Proteins placed by automatic annotation (unreviewed entries).

Sub-pathway: N(2)-acetyl-L-ornithine from L-glutamate
Step 2 of 4: acetylglutamate kinase (EC 2.7.2.8). Genes: argB (ATK78_1829, A0A4R6SWZ2)
  N-acetyl-L-glutamate + ATP = N-acetyl-L-glutamyl 5-phosphate + ADP [RHEA:14629]
Step 3 of 4: N-acetyl-gamma-glutamyl-phosphate reductase (EC 1.2.1.38). Genes: argC (ATK78_1826, A0A4R6SV67)
  N-acetyl-L-glutamate 5-semialdehyde + phosphate + NADP(+) = N-acetyl-L-glutamyl 5-phosphate + NADPH + H(+) [RHEA:21588]

Sub-pathway: carbamoyl phosphate from bicarbonate
Step 1 of 1: carbamoyl-phosphate synthase (glutamine-hydrolyzing) (EC 6.3.5.5). Genes: carA (ATK78_3654, A0A4R6SUV6)
  hydrogencarbonate + L-glutamine + 2 ATP + H2O = carbamoyl phosphate + L-glutamate + 2 ADP + phosphate + 2 H(+) [RHEA:18633]
  L-glutamine + H2O = L-glutamate + NH4(+) [RHEA:15889]

Sub-pathway: L-arginine from L-ornithine and carbamoyl phosphate
Step 3 of 3: argininosuccinate lyase (EC 4.3.2.1). Genes: argH (ATK78_1833, A0A4V6PW13)
  2-(N(omega)-L-arginino)succinate = fumarate + L-arginine [RHEA:24020]

Not placed at a step:
Member: N-succinylornithine carbamoyltransferase (EC 2.1.3.11). Genes: argF' (ATK78_1828, A0A4R6SY85)
  N(2)-succinyl-L-ornithine + carbamoyl phosphate = N(2)-succinyl-L-citrulline + phosphate + H(+) [RHEA:25884]
Other members. Genes: ATK78_1825 (A0A4R6SWB0)
